A KEGG organism pathway
Organism: Clostridium botulinum B1 Okra (Prokaryotes > Bacteria > Clostridia > Clostridium)
Derived from the reference map by orthology, which does not show that the pathway is active here.

[Reaction sequence 1]
1. 5-Phospho-alpha-D-ribose 1-diphosphate <=> 1-(5-Phospho-D-ribosyl)-ATP. 1-(5-Phospho-D-ribosyl)-ATP + Diphosphate <=> ATP + 5-Phospho-alpha-D-ribose 1-diphosphate (R01071, EC 2.4.2.17). Catalysed by ATP phosphoribosyltransferase: hisG (CLD_2986); ATP phosphoribosyltransferase regulatory subunit: hisZ (CLD_2987).
2. 1-(5-Phospho-D-ribosyl)-ATP => Phosphoribosyl-AMP. 1-(5-Phospho-D-ribosyl)-ATP + H2O <=> Phosphoribosyl-AMP + Diphosphate (R04035, EC 3.6.1.31). Catalysed by phosphoribosyl-ATP pyrophosphohydrolase: hisE (CLD_2978).
3. Phosphoribosyl-AMP => 5-(5-Phospho-D-ribosylaminoformimino)-1-(5-phosphoribosyl)-imidazole-4-carboxamide. Phosphoribosyl-AMP + H2O <=> 5-(5-Phospho-D-ribosylaminoformimino)-1-(5-phosphoribosyl)-imidazole-4-carboxamide (R04037, EC 3.5.4.19). Catalysed by phosphoribosyl-AMP cyclohydrolase: hisI (CLD_2979).
4. 5-(5-Phospho-D-ribosylaminoformimino)-1-(5-phosphoribosyl)-imidazole-4-carboxamide <=> N-(5'-Phospho-D-1'-ribulosylformimino)-5-amino-1-(5''-phospho-D-ribosyl)-4-imidazolecarboxamide (R04640, EC 5.3.1.16). Catalysed by phosphoribosylformimino-5-aminoimidazole carboxamide ribotide isomerase: hisA (CLD_2982).
5. N-(5'-Phospho-D-1'-ribulosylformimino)-5-amino-1-(5''-phospho-D-ribosyl)-4-imidazolecarboxamide => D-erythro-1-(Imidazol-4-yl)glycerol 3-phosphate. N-(5'-Phospho-D-1'-ribulosylformimino)-5-amino-1-(5''-phospho-D-ribosyl)-4-imidazolecarboxamide + L-Glutamine <=> D-erythro-1-(Imidazol-4-yl)glycerol 3-phosphate + 1-(5'-Phosphoribosyl)-5-amino-4-imidazolecarboxamide + L-Glutamate (R04558, EC 4.3.2.10). Catalysed by imidazole glycerol-phosphate synthase subunit HisF: hisF (CLD_2980); imidazole glycerol-phosphate synthase subunit HisH: hisH (CLD_2983).
6. D-erythro-1-(Imidazol-4-yl)glycerol 3-phosphate => 3-(Imidazol-4-yl)-2-oxopropyl phosphate. D-erythro-1-(Imidazol-4-yl)glycerol 3-phosphate <=> 3-(Imidazol-4-yl)-2-oxopropyl phosphate + H2O (R03457, EC 4.2.1.19). Catalysed by imidazoleglycerol-phosphate dehydratase: hisB (CLD_2984).
7. 3-(Imidazol-4-yl)-2-oxopropyl phosphate <=> L-Histidinol phosphate. L-Histidinol phosphate + 2-Oxoglutarate <=> 3-(Imidazol-4-yl)-2-oxopropyl phosphate + L-Glutamate (R03243, EC 2.6.1.9). Catalysed by histidinol-phosphate aminotransferase: hisC (CLD_2981).
8. L-Histidinol phosphate => L-Histidinol. L-Histidinol phosphate + H2O <=> L-Histidinol + Orthophosphate (R03013, EC 3.1.3.15). Catalysed by histidinol-phosphatase (PHP family): hisJ (CLD_1994).
9. L-Histidinol => L-Histidinal. L-Histidinol + NAD+ <=> L-Histidinal + NADH + H+ (R03012, EC 1.1.1.23). Catalysed by histidinol dehydrogenase: hisD (CLD_2985).
10. L-Histidinal => L-Histidine. L-Histidinal + H2O + NAD+ <=> L-Histidine + NADH + H+ (R01163, EC 1.1.1.23). Catalysed by histidinol dehydrogenase: hisD.

[Further reactions]
  Imidazole-4-acetaldehyde => Imidazole-4-acetate. Imidazole-4-acetaldehyde + NAD+ + H2O <=> Imidazole-4-acetate + NADH + H+ (R04065, EC 1.2.1.3). Catalysed by aldehyde dehydrogenase (NAD+): CLD_3461.
  N-Methylhistamine => Methylimidazole acetaldehyde. N-Methylhistamine + H2O + Oxygen <=> Methylimidazole acetaldehyde + Ammonia + Hydrogen peroxide (R04674, EC 1.4.3.4). Catalysed by monoamine oxidase: CLD_3371.

[Compounds on the reference map, across all species]
L-Glutamate; 2-Oxoglutarate; L-Aspartate; 5-Phospho-alpha-D-ribose 1-diphosphate; L-Histidine; Carnosine; Histamine; N-Formimino-L-glutamate; Urocanate; L-Histidinol; N-Formyl-L-aspartate; N-Formyl-L-glutamate; L-Histidinol phosphate; N(pi)-Methyl-L-histidine; beta-Alanyl-N(pi)-methyl-L-histidine; 3-(Imidazol-4-yl)-2-oxopropyl phosphate; L-Histidinal; 1-(5-Phospho-D-ribosyl)-ATP; Phosphoribosyl-AMP; Imidazole-4-acetate; Imidazol-5-yl-pyruvate; N-Formimino-L-aspartate; 4-Imidazolone-5-propanoate; 1-(5-Phosphoribosyl)imidazole-4-acetate; D-erythro-1-(Imidazol-4-yl)glycerol 3-phosphate; 1-(5'-Phosphoribosyl)-5-amino-4-imidazolecarboxamide; 5-(5-Phospho-D-ribosylaminoformimino)-1-(5-phosphoribosyl)-imidazole-4-carboxamide; N-(5'-Phospho-D-1'-ribulosylformimino)-5-amino-1-(5''-phospho-D-ribosyl)-4-imidazolecarboxamide; N-Methylhistamine; Imidazole-4-acetaldehyde; (1-Ribosylimidazole)-4-acetate; 4-Imidazolone-5-acetate; 4-(beta-Acetylaminoethyl)imidazole; Hydantoin-5-propionate; Imidazole lactate; Ergothioneine; Thiourocanic acid; 4-Oxoglutaramate; Hercynine; Methylimidazole acetaldehyde; Methylimidazoleacetic acid; N-Carbamyl-L-glutamate; Isoglutamine; Formylisoglutamine; Dihydrourocanate; S-(Hercyn-2-yl)-L-cysteine S-oxide; gamma-L-Glutamyl-S-(hercyn-2-yl)-L-cysteine S-oxide

This pathway is Histidine metabolism - Clostridium botulinum B1 Okra.
KEGG pathway cbb00340
Class: Metabolism > Amino acid metabolism

[Modules complete in this genome]
  Histidine biosynthesis, PRPP => histidine (M00026)

[Related pathways]
  Pentose phosphate pathway; Purine metabolism; Alanine, aspartate and glutamate metabolism
